Organism: Asparagus officinalis
Source: MapMan bin assignment (PLAZA 5.0)

Genes assigned to this bin (1):
- evm.TU.AsparagusV1_02.1719.V1.1

MapMan bin: Protein homeostasis > autophagy > nucleation complexes > complex-II component VPS38/UVRAG
Identifier: 19.3.2.6
Parent bin: Protein homeostasis > autophagy > nucleation complexes
